Clusters of the STRING functional association network
Organism: Vibrio harveyi

Mixed, incl. ABC-type carbohydrate transporter activity, and Bacterial extracellular solute-binding protein: ugpC-2, AMF99776.1, AMF99777.1, AMF99778.1, malE, malK, malE-2, malF, malG, AMG01279.1, AMG01280.1, ugpE, ugpC, AMG01283.1
Maltose/Cyclodextrin ABC transporter, substrate-binding protein, and ABC-type maltose transporter activity: malE, malK, malE-2, malF, malG
Mixed, incl. glycerol-3-phosphate transmembrane transport, and Solute-binding family 1, conserved site: AMG01279.1, AMG01280.1, ugpE, ugpC, AMG01283.1
LamB porin, and Maltose operon periplasmic: scrY, AMF99182.1, AMF99780.1, AMF99988.1, AMF99989.1, AMG00032.1, AMG00033.1
Ribosomal protein L31, and Ribosome: AMF97254.1, rpmH, rpmE, rpsU, AMF98384.1
Glycosyl hydrolase, family 13, catalytic domain, and Glycogen biosynthetic process: AMF96959.1, AMF97961.1, glgC, glgA, AMF99263.1, AMF99646.1, AMF99682.1, glgB, malQ, malP, pulA, AMF99951.1, AMF99992.1, malL, glgX, AMG00034.1, AMG00035.1, AMG00125.1, AMG00431.1, glgC-2, AMG00871.1, AMG01210.1
Glucan metabolic process, and Amylase activity: AMF96959.1, AMF97961.1, glgC, glgA, AMF99682.1, glgB, malQ, malP, pulA, malL, glgX, AMG00125.1, AMG00431.1, glgC-2, AMG00871.1, AMG01210.1
Glycogen biosynthesis, and Glycogen catabolic process: glgC, glgA, glgB, malQ, malP, glgX
Amylase activity: AMF97961.1, AMF99682.1, pulA, AMG00871.1, AMG01210.1
Amino acid permease, and Alpha amylase, catalytic domain: AMF99263.1, AMF99646.1, AMF99951.1, AMF99992.1, AMG00034.1, AMG00035.1
Mixed, incl. Glycoside hydrolase-type carbohydrate-binding, and Inositol phosphate metabolism: melB, melA, galM, ebgA, ebgC, AMF98926.1, AMF98927.1, AMF99101.1, rafA, AMF99235.1, AMF99236.1, AMF99237.1, AMF99563.1, AMF99568.1, AMF99569.1, AMF99571.1, AMF99575.1, AMF99576.1, AMF99577.1, AMF99578.1, AMF99579.1, idhA, AMF99695.1, AMF99696.1, AMF99698.1, iolC, AMF99700.1, IolD, IolE, AMF99705.1, AMF99706.1, AMG00174.1, AMG00307.1, AMG00420.1, AMG00421.1, AMG00464.1, AMG00637.1, FocA, AMG00808.1
Mixed, incl. Inositol phosphate metabolism, and Gfo/Idh/MocA-like oxidoreductase, N-terminal: AMF98926.1, AMF98927.1, AMF99235.1, AMF99236.1, AMF99237.1, idhA, AMF99695.1, AMF99696.1, AMF99698.1, iolC, AMF99700.1, IolD, IolE, AMF99705.1, AMF99706.1, AMG00420.1, AMG00421.1, AMG00464.1, FocA, AMG00808.1
Inositol phosphate metabolism, and Gfo/Idh/MocA-like oxidoreductase, N-terminal: AMF98927.1, idhA, AMF99695.1, AMF99696.1, AMF99698.1, iolC, AMF99700.1, IolD, IolE, AMF99705.1, AMF99706.1, AMG00464.1, FocA, AMG00808.1
Inositol phosphate metabolism: AMF98927.1, idhA, AMF99698.1, iolC, AMF99700.1, IolD, IolE, AMF99706.1
Mixed, incl. Glycoside hydrolase-type carbohydrate-binding, and Alpha-galactosidase activity: melB, melA, galM, ebgA, ebgC, AMF99101.1, rafA, AMF99563.1, AMF99568.1, AMF99569.1, AMF99571.1, AMF99575.1, AMF99576.1, AMF99577.1, AMF99578.1, AMF99579.1, AMG00174.1, AMG00307.1, AMG00637.1
Galactosidase activity, and Aldose 1-epimerase: melB, melA, galM, ebgA, ebgC, AMF99101.1, rafA, AMG00174.1, AMG00307.1, AMG00637.1
Glycoside hydrolase family 36, and Other glycan degradation: galM, ebgA, ebgC, AMF99101.1, rafA
Glycosyl hydrolase family 92: AMF99575.1, AMF99576.1, AMF99577.1, AMF99578.1, AMF99579.1
DeoR C terminal sensor domain, and Enoyl-(Acyl carrier protein) reductase: AMF97056.1, AMF97057.1, AMF97546.1, AMF99560.1, AMF99572.1, ulaR, AMG01277.1
Phosphate ion transport, and Thiamine metabolism: AMF97017.1, PstA, PstC, AMF97020.1, AMF97021.1, AMF97022.1, phoA, rsgA, gppA, thiH, thiG, thiS, thiF, thiE, thiC, crcB, ppa, AMF98422.1, ppx, ppk1, AMF98425.1, PstA-2, pstB-2, phoU, ppk2, AMF98549.1, AMF99105.1, AMF99201.1, pstB-3, PstA-3, PstC-2, AMF99464.1, pstB, PstA-4, pstC, AMF99484.1, rsgA-2, AMF99770.1, thiE-2, thiM, TenA, AMG01400.1, AMG00058.1, AMG00059.1, thiD, AMG00111.1, AMG00694.1, AMG00975.1, AMG01021.1
Phosphate ion transport, and Ppx/GppA phosphatase: AMF97017.1, PstA, PstC, AMF97020.1, gppA, ppa, AMF98422.1, ppx, ppk1, AMF98425.1, PstA-2, pstB-2, phoU, ppk2, AMF99105.1, pstB-3, PstA-3, PstC-2, AMF99464.1, pstB, PstA-4, pstC, AMF99484.1, AMG01021.1
Phosphate ion transport: AMF97017.1, PstA, PstC, AMF97020.1, AMF98422.1, AMF98425.1, PstA-2, pstB-2, phoU, pstB-3, PstA-3, PstC-2, AMF99464.1, pstB, PstA-4, pstC, AMF99484.1, AMG01021.1
Phosphate ion transport: AMF98422.1, AMF98425.1, PstA-2, pstB-2, phoU, pstB, PstA-4, pstC, AMF99484.1, AMG01021.1
Phosphate transport, and PBP superfamily domain: AMF98422.1, AMF98425.1, PstA-2, pstB-2, phoU
Phosphate binding protein, and Phosphate transport: pstB, PstA-4, pstC, AMF99484.1, AMG01021.1
RNA polymerase, and DNA-templated transcription, termination: nusA, rpoC, rpoB, nusG, rpoZ
Ppx/GppA phosphatase, and Polyphosphate kinase activity: gppA, ppa, ppx, ppk1, ppk2, AMF99105.1
Thiamine metabolism, and Thiamine biosynthetic process: phoA, rsgA, thiH, thiG, thiS, thiF, thiE, thiC, crcB, AMF98549.1, AMF99201.1, rsgA-2, AMF99770.1, thiE-2, thiM, TenA, AMG01400.1, AMG00058.1, AMG00059.1, thiD, AMG00111.1, AMG00694.1, AMG00975.1
Thiamine metabolic process: thiH, thiG, thiS, thiF, thiE, thiC, AMF99770.1, thiE-2, thiM, TenA, thiD
Thiamine biosynthetic process: thiH, thiG, thiS, thiF, thiE, thiC
Mixed, incl. RsgA GTPase domain, and Alkaline phosphatase: phoA, rsgA, AMF98549.1, AMF99201.1, rsgA-2, AMG00694.1, AMG00975.1
Mostly uncharacterized, incl. Lytic transglycosylase activity, and Regulation of cell cycle: AMF96372.1, lacA, AMF96411.1, AMF96413.1, AMF96414.1, AMF96415.1, AMF96871.1, AMF96872.1, AMF96873.1, yjjX, raiA, AMF98409.1, mltF, AMF98531.1, lolB, minE, minD, minC, AMF98725.1, AMF98726.1, AMF98728.1, AMG00430.1, AMG00508.1, AMG00509.1, AMG01431.1, AMG00510.1, AMG01033.1, AMG01034.1
Mixed, incl. Regulation of cell cycle, and Ribosomal small subunit binding: AMF96372.1, raiA, lolB, minE, minD, minC, AMF98725.1, AMF98726.1, AMF98728.1, AMG00430.1, AMG00508.1, AMG00509.1, AMG01431.1, AMG00510.1, AMG01033.1, AMG01034.1
Ribosomal small subunit binding, and Thioredoxin peroxidase activity: AMF96372.1, raiA, lolB, AMG00430.1, AMG01033.1, AMG01034.1
Regulation of cell cycle, and ATP binding protein MinD/FleN: minE, minD, minC, AMF98725.1, AMF98726.1
Transcriptional regulator MarR-type, conserved site, and Sulfur amino acid transmembrane transporter activity: AMF96413.1, AMF96414.1, AMF96415.1, AMF96871.1, AMF96872.1, AMF96873.1
Mixed, incl. Oxidative phosphorylation, and Cytochrome c-like domain: uspE, fnr, AMF96355.1, ccoS, AMF96357.1, AMF96358.1, CcoP, AMF96360.1, ccoO, CcoN, AMF96363.1, AMF96582.1, AMF97446.1, AMF97795.1, ccoG, AMF97981.1, cc4, petA, AMF98302.1, AMF98303.1, AMF98417.1, AMF99444.1, AMF99160.1, AMF99585.1, AMF99688.1, AMF99689.1, AMF99690.1, AMF99691.1, AMF99692.1, AMG00006.1, AMG00040.1, AMG00217.1, AMG00666.1, ccoO1, ccoN, AMG00669.1, cyoA, cyoB, cyoC, cyoD, cyoE, AMG00927.1, AMG00981.1, AMG00982.1, AMG00983.1, AMG01146.1, AMG01147.1, AMG01148.1, AMG01149.1, AMG01150.1, AMG01151.1, AMG01152.1, ctaD, coxB, AMG01254.1, AMG01458.1, AMG01255.1, AMG01256.1
Mixed, incl. Oxidative phosphorylation, and Cytochrome c-like domain: uspE, fnr, AMF96355.1, ccoS, AMF96357.1, AMF96358.1, CcoP, AMF96360.1, ccoO, CcoN, AMF96363.1, AMF96582.1, AMF97446.1, AMF97795.1, ccoG, AMF97981.1, cc4, petA, AMF98302.1, AMF98303.1, AMF98417.1, AMF99444.1, AMF99160.1, AMF99585.1, AMF99688.1, AMF99689.1, AMF99690.1, AMF99691.1, AMF99692.1, AMG00006.1, AMG00040.1, AMG00217.1, AMG00666.1, ccoO1, ccoN, AMG00669.1, cyoA, cyoB, cyoC, cyoD, cyoE, AMG00927.1, AMG01146.1, AMG01147.1, AMG01148.1, AMG01149.1, AMG01150.1, AMG01151.1, AMG01152.1, ctaD, coxB
Mixed, incl. Oxidative phosphorylation, and Cytochrome c-like domain: uspE, fnr, AMF96355.1, ccoS, AMF96357.1, AMF96358.1, CcoP, AMF96360.1, ccoO, CcoN, AMF96363.1, AMF96582.1, AMF97446.1, AMF97795.1, ccoG, AMF97981.1, cc4, petA, AMF98302.1, AMF98303.1, AMF98417.1, AMF99444.1, AMF99160.1, AMF99585.1, AMG00006.1, AMG00040.1, AMG00217.1, AMG00666.1, ccoO1, ccoN, AMG00669.1, cyoA, cyoB, cyoC, cyoD, cyoE, AMG00927.1, AMG01146.1, AMG01147.1, AMG01148.1, AMG01149.1, AMG01150.1, AMG01151.1, AMG01152.1, ctaD, coxB
Mixed, incl. Oxidoreduction-driven active transmembrane transporter activity, and Heme O metabolic process: AMF96582.1, AMF97446.1, petA, AMF98302.1, AMF98303.1, AMF98417.1, AMF99585.1, AMG00006.1, AMG00217.1, cyoA, cyoB, cyoC, cyoD, cyoE, AMG00927.1, AMG01146.1, AMG01147.1, AMG01148.1, AMG01149.1, AMG01150.1, AMG01151.1, AMG01152.1, ctaD, coxB
